Pyrimidine degradation in Mergibacter septicus 27517-4-I1

Genome GCF_003265225.1 (Gammaproteobacteria); 3 of 7 orthologous groups present.

- RidA, Enamine deaminase RidA (COG0251; EC 3.5.99.10): CEP47_RS08570 (WP_261920040.1, 129 aa)
  (1) 2-iminobutanoate + H2O = 2-oxobutanoate + NH4(+). (2) 2-iminopropanoate + H2O = pyruvate + NH4(+)
- NfnB, Malonic semialdehyde reductase (COG0778; EC 1.1.1.298): CEP47_RS00930 (WP_261919838.1, 212 aa), CEP47_RS05890 (WP_261920506.1, 187 aa)
  3-hydroxypropanoate + NADP(+) = 3-oxopropanoate + NADPH + H(+)
- UraA, Xanthine/uracil permease (COG2233): CEP47_RS01445 (WP_261919751.1, 437 aa), CEP47_RS05010 (WP_261920662.1, 423 aa)
Not found in this genome: SsuD (COG2141), PncA (COG1335), YdfG (COG4221), RutF (COG1853)
